One subsystem of EMBL GEMs Actinoplanes regularis DSM 43151, a genome-scale metabolic model of Actinoplanes regularis DSM 43151: 9 reactions and 3 genes.
The model file names no subsystems; reactions are grouped by the subsystem or pathway that their identifiers have in BiGG, VMH, KEGG or MetaCyc, so a group may be only a fragment of its pathway.

reaction | equation | compartment | EC | gene rule | PMID
Hydrolysis of galactomannan (extracellular) | 149 H2O + Galactomannan (n=600 repeat units mannose, alpha-1,4 man) -> 150 Galactomannan(n=4 repeat units mannose, alpha-1,4 man) | extracellular space | - | WP_089297415.1 | -
Hydrolysis of galactomannan (extracellular) | 99 H2O + Galactomannan (n=600 repeat units mannose, alpha-1,4 man) -> 100 Galactomannan(n=6 repeat units mannose, alpha-1,4 man) | extracellular space | - | WP_089297415.1 | -
Hydrolysis of galactomannan (extracellular) | 124 H2O + Galactomannan (n=600 repeat units mannose, alpha-1,4 man) -> 75 Galactomannan(n=4 repeat units mannose, alpha-1,4 man) + 50 Galactomannan(n=6 repeat units mannose, alpha-1,4 man) | extracellular space | - | WP_089297415.1 | -
Hydrolysis of glucomannan (extracellular) | 149 H2O + Glucomannan (n=600 repeat units, glc beta-1,4 man) -> 150 Glucomannan (n=4 repeat units, glc beta-1,4 man) | extracellular space | - | WP_089294604.1 and WP_089297415.1 | -
Hydrolysis of glucomannan (extracellular) | 99 H2O + Glucomannan (n=600 repeat units, glc beta-1,4 man) -> 100 Glucomannan (n=6 repeat units, glc beta-1,4 man) | extracellular space | - | WP_089294604.1 and WP_089297415.1 | -
Hydrolysis of glucomannan (extracellular) | 124 H2O + Glucomannan (n=600 repeat units, glc beta-1,4 man) -> 75 Glucomannan (n=4 repeat units, glc beta-1,4 man) + 50 Glucomannan (n=6 repeat units, glc beta-1,4 man) | extracellular space | - | WP_089294604.1 and WP_089297415.1 | -
Mannase | H2O + Mannotetraose -> D-Mannose + Mannotriose (beta-1,4) | cytosol | - | WP_089293906.1 | -
Mannase | H2O + Mannotriose (beta-1,4) -> D-Mannose + Mannobiose (beta-1,4) | cytosol | - | WP_089293906.1 | -
Mannase | H2O + Mannobiose (beta-1,4) -> 2 D-Mannose | cytosol | - | WP_089293906.1 | -

Subsystem: Mannan Metabolism